Glycine cleavage in Thermodesulfobium narugense DSM 14796

Genome GCF_000212395.1 (Clostridia); 5 of 5 orthologous groups present.

- GcvP1, Glycine cleavage system protein P (pyridoxal-binding), N-terminal domain (COG0403; EC 1.4.4.2): THENA_RS05895 (WP_013756492.1, 440 aa)
  N(6)-[(R)-lipoyl]-L-lysyl-[glycine-cleavage complex H protein] + glycine + H(+) = N(6)-[(R)-S(8)-aminomethyldihydrolipoyl]-L-lysyl-[glycine-cleavage complex H protein] + CO2
- GcvP2, Glycine cleavage system protein P (pyridoxal-binding), C-terminal domain (COG1003; EC 1.4.4.2): THENA_RS05890 (WP_013756491.1, 477 aa)
  N(6)-[(R)-lipoyl]-L-lysyl-[glycine-cleavage complex H protein] + glycine + H(+) = N(6)-[(R)-S(8)-aminomethyldihydrolipoyl]-L-lysyl-[glycine-cleavage complex H protein] + CO2
- GcvT, Glycine cleavage system protein T (aminomethyltransferase) (COG0404; EC 2.1.2.10): THENA_RS05905 (WP_013756494.1, 363 aa)
  N(6)-[(R)-S(8)-aminomethyldihydrolipoyl]-L-lysyl-[protein] + (6S)-5,6,7,8-tetrahydrofolate = N(6)-[(R)-dihydrolipoyl]-L-lysyl-[protein] + (6R)-5,10-methylene-5,6,7,8-tetrahydrofolate + NH4(+)
- GcvH, Glycine cleavage system protein H (lipoate-binding) (COG0509): THENA_RS05900 (WP_013756493.1, 124 aa)
- Lpd, Dihydrolipoyl dehydrogenase (COG1249; EC 1.8.1.4): THENA_RS05875 (WP_013756488.1, 450 aa)
  N(6)-[(R)-dihydrolipoyl]-L-lysyl-[protein] + NAD(+) = N(6)-[(R)-lipoyl]-L-lysyl-[protein] + NADH + H(+)
